EMBL GEMs Nitrobacter hamburgensis X14: Lipopolysaccharide Biosynthesis / Recycling
Organism: Nitrobacter hamburgensis X14
31 reactions and 20 genes.
The model file names no subsystems; reactions are grouped by the subsystem or pathway that their identifiers have in BiGG, VMH, KEGG or MetaCyc, so a group may be only a fragment of its pathway.

reaction | equation | compartment | EC | gene rule | PMID
KDOPS: 3-deoxy -D-manno-octulosonic -acid 8-phosphate synthase | D-Arabinose 5-phosphate + H2O + Phosphoenolpyruvate → 3-Deoxy-D-manno-octulosonate 8-phosphate + Phosphate | cytosol | 2.5.1.55 | WP_011510236.1 | -
KDOPP: 3-deoxy-manno-octulosonate-8-phosphatase | H2O + 3-Deoxy-D-manno-octulosonate 8-phosphate → 3-Deoxy-D-manno-2-octulosonate + Phosphate | cytosol | 3.1.3.45 | - | -
KDOCT2: 3-deoxy-manno-octulosonate cytidylyltransferase | CTP + 3-Deoxy-D-manno-2-octulosonate → CMP-3-deoxy-D-manno-octulosonate + Diphosphate | cytosol | 2.7.7.38 | WP_011508971.1 | -
MOAT: 3-deoxy-D-manno-octulosonic acid transferase | CMP-3-deoxy-D-manno-octulosonate + 2,3,2'3'-Tetrakis(beta-hydroxymyristoyl)-D-glucosaminyl-1,6-beta-D-glucosamine 1,4'-bisphosphate → CMP + H+ + KDO-lipid IV(A) | cytosol | 2.4.99.12 | WP_011511569.1 | -
MOAT2: 3-deoxy-D-manno-octulosonic acid transferase | CMP-3-deoxy-D-manno-octulosonate + KDO-lipid IV(A) → CMP + H+ + KDO(2)-lipid IV(A) | cytosol | 2.4.99.13 | WP_011511569.1 | -
EDTXS1: Endotoxin Synthesis (lauroyl transferase) | Dodecanoyl-ACP (n-C12:0ACP) + KDO(2)-lipid IV(A) → Acyl carrier protein + KDO(2)-lipid IV(A) with laurate | cytosol | 2.3.1.241 | WP_011510013.1 | -
UAGAAT: UDP-N-acetylglucosamine acyltransferase | (R)-3-Hydroxytetradecanoyl-[acyl-carrier protein] + UDP-N-acetyl-D-glucosamine ⇌ Acyl carrier protein + UDP-3-O-(3-hydroxytetradecanoyl)-N-acetylglucosamine | cytosol | 2.3.1.129 | WP_011510203.1 or (WP_006610957.1 and WP_011510203.1) | -
UHGADA: UDP-3-O-acetylglucosamine deacetylase | H2O + UDP-3-O-(3-hydroxytetradecanoyl)-N-acetylglucosamine → Acetate + UDP-3-O-(3-hydroxytetradecanoyl)-D-glucosamine | cytosol | 3.5.1.108 | WP_011509804.1 | -
U23GAAT: UDP-3-O-(3-hydroxymyristoyl)glucosamine acyltransferase | (R)-3-Hydroxytetradecanoyl-[acyl-carrier protein] + UDP-3-O-(3-hydroxytetradecanoyl)-D-glucosamine → Acyl carrier protein + H+ + UDP-2,3-bis(3-hydroxytetradecanoyl)glucosamine | cytosol | 2.3.1.191 | WP_011510201.1 | -
LPADSS: Lipid A disaccaride synthase | 2,3-Bis(3-hydroxytetradecanoyl)-beta-D-glucosaminyl 1-phosphate + UDP-2,3-bis(3-hydroxytetradecanoyl)glucosamine → H+ + Lipid A Disaccharide + UDP | cytosol | 2.4.1.182 | WP_011510205.1 | -
TDSK: Tetraacyldisaccharide 4'kinase | ATP + Lipid A Disaccharide → ADP + H+ + 2,3,2'3'-Tetrakis(beta-hydroxymyristoyl)-D-glucosaminyl-1,6-beta-D-glucosamine 1,4'-bisphosphate | cytosol | 2.7.1.130 | WP_011511568.1 | -
USHD: UDP-sugar hydrolase | H2O + UDP-2,3-bis(3-hydroxytetradecanoyl)glucosamine → 2 H+ + 2,3-Bis(3-hydroxytetradecanoyl)-beta-D-glucosaminyl 1-phosphate + UMP | cytosol | 3.6.1.54 | - | -
EDTXS2: Endotoxin Synthesis (myristoyl transferase) | KDO(2)-lipid IV(A) with laurate + Myristoyl-ACP (n-C14:0ACP) → Acyl carrier protein + KDO(2)-lipid (A) | cytosol | 2.3.1.243 | - | -
HEPT1: Heptosyltransferase I (LPS core synthesis) | ADP-L-glycero-D-manno-heptose + KDO(2)-lipid (A) → ADP + H+ + Heptosyl-kdo2-lipidA | cytosol | 2.4 | WP_011509811.1 | -
HEPT2: Heptosyltransferase II (LPS core synthesis) | ADP-L-glycero-D-manno-heptose + Heptosyl-kdo2-lipidA → ADP + H+ + Heptosyl-heptosyl-kdo2-lipidA | cytosol | 2 | WP_011509814.1 | -
GLCTR4: Glucosyltransferase (LPS core synthesis) (glucosyl-(1->4Hep1)-heptosyl-(1->3)-heptosyl-(1->5)-kdo2-lipidA) | Heptosyl-heptosyl-kdo2-lipidA + UDPglucose → H+ + UDP + Glucosyl-heptosyl-heptosyl-kdo2-lipidA | cytosol | - | - | -
HEPT5: Heptosyltransferase (LPS core synthesis) (heptosyl-(1->3Hep2)-glucosyl-(1->4Hep1)-heptosyl-(1->3)-heptosyl-(1->5)-kdo2-lipidA) | ADP-L-glycero-D-manno-heptose + Glucosyl-heptosyl-heptosyl-kdo2-lipidA → ADP + H+ + Heptosyl-glucosyl-heptosyl-heptosyl-kdo2-lipidA | cytosol | - | - | -
GM1LIPAabcpp: Geobacter metallireucens modelified lipid A transport via ABC system (periplasm) | ATP [cytosol] + H2O [cytosol] + Heptosyl-glucosyl-heptosyl-heptosyl-kdo2-lipidA [cytosol] → ADP [cytosol] + H+ [cytosol] + Phosphate [cytosol] + Heptosyl-glucosyl-heptosyl-heptosyl-kdo2-lipidA [periplasm] | several | - | WP_011509809.1 | -
LA4NTGM1pp: 4-amino-4-deoxy-L-arabinotransferase (LPS lipid A modification, periplasmic face of membrane)) | Undecaprenyl phosphate-4-amino-4-deoxy-L-arabinose + Heptosyl-glucosyl-heptosyl-heptosyl-kdo2-lipidA → Undecaprenyl phosphate + 4-Amino-4-deoxy-L-arabinose modified core oligosaccharide lipid A (G. metallireducens, variant 1) | periplasm | - | WP_011510552.1 | -
GM1LIPAabctex: G. metallireducens core lipid A transport via ABC system (periplasm to extracellular) | ATP [cytosol] + H2O [cytosol] + 4-Amino-4-deoxy-L-arabinose modified core oligosaccharide lipid A (G. metallireducens, variant 1) [periplasm] → ADP [cytosol] + H+ [cytosol] + Phosphate [cytosol] + 4-Amino-4-deoxy-L-arabinose modified core oligosaccharide lipid A (G. metallireducens, variant 1) [extracellular space] | several | - | - | -
UDCPPtppi: Undecaprenyl phosphate transport (cytoplasm to periplasm) | Undecaprenyl phosphate [periplasm] → Undecaprenyl phosphate [cytosol] | several | - | - | -
LIPAabcpp: Lipid A transport via ABC system (periplasm) | ATP [cytosol] + H2O [cytosol] + KDO(2)-lipid (A) [cytosol] → ADP [cytosol] + H+ [cytosol] + Phosphate [cytosol] + KDO(2)-lipid (A) [periplasm] | several | - | WP_011509809.1 or WP_011510004.1 | -
LIPAtex: Lipid A transport via vector (periplasm to extracellular) | KDO(2)-lipid (A) [periplasm] → KDO(2)-lipid (A) [extracellular space] | several | - | - | -
S7PI: Sedoheptulose 7-phosphate isomerase | Sedoheptulose 7-phosphate → D-Glycero-D-manno-heptose 7-phosphate | cytosol | 5.3.1.28 | WP_011509813.1 | -
GMHEPK: D-glycero-D-manno-heptose 7-phosphate kinase | ATP + D-Glycero-D-manno-heptose 7-phosphate → ADP + D-Glycero-D-manno-heptose 1,7-bisphosphate + H+ | cytosol | - | WP_011509816.1 | -
GMHEPPA: D-glycero-D-manno-heptose 1,7-bisphosphate phosphatase | D-Glycero-D-manno-heptose 1,7-bisphosphate + H2O → D-Glycero-D-manno-heptose 1-phosphate + Phosphate | cytosol | - | WP_011509812.1 | -
GMHEPAT: D-glycero-D-manno-hepose 1-phosphate adenyltransferase | ATP + D-Glycero-D-manno-heptose 1-phosphate + H+ → ADP-D-glycero-D-manno-heptose + Diphosphate | cytosol | 2.7.7.70 | WP_011509816.1 | -
AGMHE: ADP-D-glycero-D-manno-heptose epimerase | ADP-D-glycero-D-manno-heptose → ADP-L-glycero-D-manno-heptose | cytosol | 5.1.3.20 | WP_011509815.1 | -
UDPGDC: UDP-glucuronate C-4'' decarboxylase | NAD+ + UDP-D-glucuronate → CO2 + NADH + UDP-4-keto-pyranose | cytosol | 1.1.1.305 | - | -
UDPKAAT: UDP-4''-ketopentose:UDP-4-amino-4-deoxy-L-arabinose aminotransferase | L-Glutamate + UDP-4-keto-pyranose ⇌ 2-Oxoglutarate + Uridine 5''-diphospho-{beta}-4-deoxy-4-amino-L-arabinose | cytosol | 2.6.1.87 | WP_011511441.1 | -
ULA4Ntppi: Transport (cytoplasm to periplasm) | Undecaprenyl phosphate-4-amino-4-deoxy-L-arabinose [cytosol] → Undecaprenyl phosphate-4-amino-4-deoxy-L-arabinose [periplasm] | several | - | - | -